beta-Alanine metabolism in Thielavia heterothallica (strain ATCC 42464 / BCRC 31852 / DSM 1799)
Subsystem of Path2Models BMID000000142733, a genome-scale metabolic model of Thielavia heterothallica (strain ATCC 42464 / BCRC 31852 / DSM 1799). It holds 12 reactions and 11 genes.
The model assigns no subsystems; reactions are grouped by the KEGG pathway of their KEGG reaction, so a group may be only a fragment of its pathway. Arrows are two-way because the pipeline did not curate directions.

reaction | equation | compartment | EC | gene rule | PMID
MNXR337_i: 4-aminobutanal:NAD+ 1-oxidoreductase | H2O + 4-ammoniobutanal + NAD(+) <-> 2 H(+) + NADH(2-) + 4-aminobutanoate | intracellular | 1.2.1.-, 1.2.1.19, 1.2.1.3 | MYCTH_2140820 | -
MNXR3607_i: 3-Oxopropanoate:NAD+ oxidoreductase (decarboxylating, CoA-acetylating) | CoA + 3-oxopropanoate + NAD(+) <-> NADH(2-) + CO(2) + acetyl-CoA(4-) | intracellular | 1.2.1.-, 1.2.1.18, 1.2.1.27 | MYCTH_76126 | -
MNXR5704_i: 3-Oxopropanoate:NADP+ oxidoreductase (decarboxylating, CoA-acetylating) | CO(2) + acetyl-CoA(4-) + NADPH <-> CoA + 3-oxopropanoate + NADP(+) | intracellular | 1.2.1.-, 1.2.1.18 | MYCTH_76126 | -
MNXR32735_i: beta-alanine:2-oxoglutarate aminotransferase | 3-oxopropanoate + L-glutamate <-> beta-alanine zwitterion + 2-oxoglutarate | intracellular | 2.6.1.19, 2.6.1.55 | MYCTH_2304900 | -
MNXR4088_i: (R)-Pantoate:beta-alanine ligase (AMP-forming) | H(+) + diphosphate(3-) + AMP + (R)-pantothenate <-> beta-alanine zwitterion + ATP + (R)-pantoate | intracellular | 6.3.2.1 | MYCTH_2299569 | -
MNXR855_i: L-aspartate 1-carboxy-lyase (beta-alanine-forming) | H(+) + L-aspartate(1-) <-> CO(2) + beta-alanine zwitterion | intracellular | 4.1.1.11, 4.1.1.15 | MYCTH_2308594 or MYCTH_77970 | -
MNXR938_i: 3-aminopropanal:NAD+ oxidoreductase | H2O + 3-ammoniopropanal + NAD(+) <-> 2 H(+) + NADH(2-) + beta-alanine zwitterion | intracellular | 1.2.1.-, 1.2.1.19, 1.2.1.3, 1.2.1.5, 1.2.1.8 | MYCTH_2140820 | -
MNXR738_i: L-Alanine:3-oxopropanoate aminotransferase | 3-oxopropanoate + L-alanine zwitterion <-> beta-alanine zwitterion + pyruvate | intracellular | 2.6.1.18 | MYCTH_2304900 | -
MNXR4895_i: S-adenosylmethioninamine:spermidine 3-aminopropyltransferase | H(+) + 5'-S-methyl-5'-thioadenosine + spermine(4+) <-> spermidine(3+) + S-adenosylmethioninaminium | intracellular | 2.5.1.16, 2.5.1.22 | MYCTH_2302498 | -
MNXR4458_i: 3-Hydroxypropionyl-CoA hydro-lyase | H2O + acryloyl-CoA(4-) <-> 3-hydroxypropanoyl-CoA(4-) | intracellular | 4.2.1.116, 4.2.1.17 | MYCTH_2303755 | -
MNXR160_i: R03158 | H(+) + CoA + 3-hydroxypropanoate <-> 3-hydroxypropanoyl-CoA(4-) + H2O | intracellular | 3.1.2.4 | MYCTH_2302228 | -
MNXR17_i: primary-amine oxidase | H2O + propane-1,3-diamine + dioxygen <-> NH4(+) + hydrogen peroxide + 3-ammoniopropanal | intracellular | 1.4.3.21, 1.4.3.22, 1.4.3.6 | MYCTH_2308831 or MYCTH_2311035 | -